One subsystem of Gut microbiome atlas model msp_0363, a genome-scale metabolic model of Bacteroides cutis (metagenomic species pangenome msp_0363): 4 reactions.
The model file names no subsystems; reactions are grouped by the subsystem or pathway that their identifiers have in BiGG, VMH, KEGG or MetaCyc, so a group may be only a fragment of its pathway.

1. octanoyl-[acp]:protein N6-octanoyltransferase, EC 2.3.1.181
   Octanoyl-ACP + Apoprotein → H+ + ACP + Protein N6-(octanoyl)lysine  (cytosol)

2. protein N6-(octanoyl)lysine:sulfur sulfurtransferase, EC 2.8.1.8
   2 S-Adenosyl-L-methionine + 2 S + Protein N6-(octanoyl)lysine → 2 L-Methionine + 2 5'-Deoxyadenosine + Protein N6-(lipoyl)lysine  (cytosol)

3. ATP:lipoate adenylyltransferase, EC 2.7.7.63
   ATP + H+ + Lipoate ⇌ PPi + Lipoyl-AMP  (cytosol)

4. rxn07585, EC 2.7.7.63
   Lipoyl-AMP + Apoprotein → AMP + H+ + Protein N6-(lipoyl)lysine  (cytosol)

Subsystem: Lipoic acid metabolism